L-histidine degradation into L-glutamate in Paraburkholderia panacisoli

Class: Amino-acid degradation. Proteins placed by automatic annotation (unreviewed entries).

Sub-pathway: N-formimidoyl-L-glutamate from L-histidine
Step 1 of 3: histidine ammonia-lyase (EC 4.3.1.3). Genes: hutH (FVF58_26345, A0A5B0GUG1)
  L-histidine = trans-urocanate + NH4(+) [RHEA:21232]
Step 2 of 3: urocanate hydratase (EC 4.2.1.49). Genes: hutU (FVF58_26355, A0A5B0GUM6)
  4-imidazolone-5-propanoate = trans-urocanate + H2O [RHEA:13101]
Step 3 of 3: imidazolonepropionase (EC 3.5.2.7). Genes: hutI (FVF58_26365, A0A5B0GUN0)
  4-imidazolone-5-propanoate + H2O = N-formimidoyl-L-glutamate [RHEA:23660]
